A KEGG organism pathway
Organism: Leadbettera azotonutricia (Prokaryotes > Bacteria > Spirochaetota > Leadbettera)
Genes are placed on KEGG's reference pathway by orthology. The organism may not use every step.

Reaction sequence 1
(1) beta-D-Glucose 6-phosphate => D-Glucono-1,5-lactone 6-phosphate. beta-D-Glucose 6-phosphate + NADP+ <=> D-Glucono-1,5-lactone 6-phosphate + NADPH + H+ (R02736, EC 1.1.1.363, 1.1.1.49). Catalysed by glucose-6-phosphate 1-dehydrogenase: zwf (TREAZ_0282). Alternatively: beta-D-Glucose 6-phosphate + NAD+ <=> D-Glucono-1,5-lactone 6-phosphate + NADH + H+ (R10907, EC 1.1.1.363). Catalysed by glucose-6-phosphate 1-dehydrogenase: zwf.
(2) D-Glucono-1,5-lactone 6-phosphate => 6-Phospho-D-gluconate. D-Glucono-1,5-lactone 6-phosphate + H2O <=> 6-Phospho-D-gluconate (R02035, EC 3.1.1.31). Catalysed by 6-phosphogluconolactonase: TREAZ_2399.
(3) 6-Phospho-D-gluconate => D-Ribulose 5-phosphate. 6-Phospho-D-gluconate + NADP+ <=> D-Ribulose 5-phosphate + CO2 + NADPH + H+ (R01528, EC 1.1.1.44). Catalysed by 6-phosphogluconate dehydrogenase: gnd (TREAZ_2092). Alternatively: 6-Phospho-D-gluconate + NAD+ <=> D-Ribulose 5-phosphate + CO2 + NADH + H+ (R10221, EC 1.1.1.343). Catalysed by 6-phosphogluconate dehydrogenase: gnd.
(4) D-Ribulose 5-phosphate <=> D-Xylulose 5-phosphate (R01529, EC 5.1.3.1). Catalysed by ribulose-phosphate 3-epimerase: rpe_1 (TREAZ_0531), rpe_2 (TREAZ_2886).
(5) From the product of step 3: D-Ribulose 5-phosphate <=> D-Ribose 5-phosphate. D-Ribose 5-phosphate <=> D-Ribulose 5-phosphate (R01056, EC 5.3.1.6). Catalysed by ribose 5-phosphate isomerase A: rpiA (TREAZ_3159); ribose 5-phosphate isomerase B: rpiB_1 (TREAZ_0191), TREAZ_2070, rpiB_2 (TREAZ_3642).
(6) D-Ribose 5-phosphate + D-Xylulose 5-phosphate <=> Sedoheptulose 7-phosphate + D-Glyceraldehyde 3-phosphate. Sedoheptulose 7-phosphate + D-Glyceraldehyde 3-phosphate <=> D-Ribose 5-phosphate + D-Xylulose 5-phosphate (R01641, EC 2.2.1.1). Catalysed by transketolase: tkt (TREAZ_1768), TREAZ_2629, TREAZ_2630.
(7) Sedoheptulose 7-phosphate + D-Glyceraldehyde 3-phosphate <=> D-Erythrose 4-phosphate + D-Fructose 6-phosphate (R08575, EC 2.2.1.2). Catalysed by transaldolase: TREAZ_2304.
(8) D-Erythrose 4-phosphate + D-Xylulose 5-phosphate <=> D-Fructose 6-phosphate + D-Glyceraldehyde 3-phosphate. D-Fructose 6-phosphate + D-Glyceraldehyde 3-phosphate <=> D-Erythrose 4-phosphate + D-Xylulose 5-phosphate (R01067, EC 2.2.1.1). Catalysed by transketolase: tkt, TREAZ_2629, TREAZ_2630.
(9) D-Fructose 6-phosphate <=> alpha-D-Glucose 6-phosphate. alpha-D-Glucose 6-phosphate <=> D-Fructose 6-phosphate (R13199, EC 5.3.1.9). Catalysed by glucose-6-phosphate isomerase: pgi (TREAZ_0975).
(10) alpha-D-Glucose 6-phosphate <=> beta-D-Glucose 6-phosphate (R02739, EC 5.3.1.9). Catalysed by glucose-6-phosphate isomerase: pgi.

Reaction sequence 2 (genes listed for only part of it)
(1) D-Ribulose 5-phosphate + Formaldehyde <=> D-arabino-Hex-3-ulose 6-phosphate. Reaction R05338. No gene is listed for this step.
(2) D-arabino-Hex-3-ulose 6-phosphate <=> D-Fructose 6-phosphate (R05339, EC 5.3.1.27). Catalysed by 6-phospho-3-hexuloisomerase: TREAZ_1966.
(3) D-Fructose 6-phosphate => D-Fructose 1,6-bisphosphate. ATP + D-Fructose 6-phosphate <=> ADP + D-Fructose 1,6-bisphosphate (R00756, EC 2.7.1.11). Catalysed by 6-phosphofructokinase 1: TREAZ_1898; ATP-dependent phosphofructokinase / diphosphate-dependent phosphofructokinase: TREAZ_3452.
(4) D-Fructose 1,6-bisphosphate <=> D-Glyceraldehyde 3-phosphate. D-Fructose 1,6-bisphosphate <=> Glycerone phosphate + D-Glyceraldehyde 3-phosphate (R01068, EC 4.1.2.13). Catalysed by fructose-bisphosphate aldolase, class II: TREAZ_0221, fba (TREAZ_0916).

Further reactions
  2-Dehydro-3-deoxy-6-phospho-D-gluconate <=> D-Glyceraldehyde 3-phosphate + Pyruvate (R05605, EC 4.1.2.14). Catalysed by 2-dehydro-3-deoxyphosphogluconate aldolase / (4S)-4-hydroxy-2-oxoglutarate aldolase: TREAZ_1774.
  D-Ribose 5-phosphate <=> 5-Phospho-alpha-D-ribose 1-diphosphate. ATP + D-Ribose 5-phosphate <=> AMP + 5-Phospho-alpha-D-ribose 1-diphosphate (R01049, EC 2.7.6.1). Catalysed by ribose-phosphate pyrophosphokinase: TREAZ_0516, TREAZ_0867.
  2-Dehydro-3-deoxy-D-gluconate => 2-Dehydro-3-deoxy-6-phospho-D-gluconate. ATP + 2-Dehydro-3-deoxy-D-gluconate <=> ADP + 2-Dehydro-3-deoxy-6-phospho-D-gluconate (R01541, EC 2.7.1.45). Catalysed by 2-dehydro-3-deoxygluconokinase: TREAZ_2096, TREAZ_2702.
  D-Fructose 6-phosphate <=> D-Fructose 1,6-bisphosphate. Diphosphate + D-Fructose 6-phosphate <=> Orthophosphate + D-Fructose 1,6-bisphosphate (R00764, EC 2.7.1.90). Catalysed by diphosphate-dependent phosphofructokinase: TREAZ_0775; ATP-dependent phosphofructokinase / diphosphate-dependent phosphofructokinase: TREAZ_3452.
  alpha-D-Glucose 6-phosphate <=> beta-D-Fructose 6-phosphate (R02740, EC 5.3.1.9). Catalysed by glucose-6-phosphate isomerase: pgi.
  D-Ribose <=> D-Ribose 5-phosphate. ATP + D-Ribose <=> ADP + D-Ribose 5-phosphate (R01051, EC 2.7.1.15). Catalysed by ribokinase: TREAZ_1582.
  alpha-D-Ribose 1-phosphate <=> D-Ribose 5-phosphate (R01057, EC 5.4.2.2). Catalysed by phosphoglucomutase: TREAZ_0938.
  2-Deoxy-D-ribose 5-phosphate <=> D-Glyceraldehyde 3-phosphate. 2-Deoxy-D-ribose 5-phosphate <=> D-Glyceraldehyde 3-phosphate + Acetaldehyde (R01066, EC 4.1.2.4). Catalysed by deoxyribose-phosphate aldolase: deoC_2 (TREAZ_3024), deoC_1 (TREAZ_3256).
  Deoxyribose <=> 2-Deoxy-D-ribose 5-phosphate. 2-Deoxy-D-ribose 5-phosphate + ADP <=> Deoxyribose + ATP (R02750, EC 2.7.1.15). Catalysed by ribokinase: TREAZ_1582.

This pathway is Pentose phosphate pathway - Leadbettera azotonutricia.
KEGG pathway taz00030
Class: Metabolism > Carbohydrate metabolism

The pentose phosphate pathway is a process of glucose turnover that produces NADPH as reducing equivalents and pentoses as essential parts of nucleotides. There are two different phases in the pathway. One is irreversible oxidative phase in which glucose-6P is converted to ribulose-5P by oxidative decarboxylation, and NADPH is generated. The other is reversible non-oxidative phase in which phosphorylated sugars are interconverted to generate xylulose-5P, ribulose-5P, and ribose-5P. Phosphoribosyl pyrophosphate (PRPP) formed from ribose-5P is an activated compound used in the biosynthesis of histidine and purine/pyrimidine nucleotides. This pathway map also shows the Entner-Doudoroff pathway where 6-P-gluconate is dehydrated and then cleaved into pyruvate and glyceraldehyde-3P.

Modules complete in this genome
  Pentose phosphate pathway (Pentose phosphate cycle) (M00004)
  PRPP biosynthesis, ribose-5P => PRPP (M00005)
  Pentose phosphate pathway, oxidative phase, glucose-6P => ribulose-5P (M00006)
  Pentose phosphate pathway, non-oxidative phase, fructose-6P => ribose-5P (M00007)
